One subsystem of kma (Kluyveromyces_marxianus-GEM), a genome-scale metabolic model of Kluyveromyces marxianus: 21 reactions and 21 genes.

1. R00342 C3 ((S)-Malate+NAD+<=>Oxaloacetate+NADH+H+)
   (S)-malate + NAD ⇌ H+ + NADH + oxaloacetate  (cytoplasm)
   Genes: MDH1_KLMA_60167 or MDH2_KLMA_40391 or MDH3_KLMA_40055

2. R00351 C3 (Acetyl-CoA+H2O+Oxaloacetate=>Citrate+CoA)
   acetyl-CoA + H2O + oxaloacetate → citrate + CoA  (cytoplasm)
   Genes: CIT1_KLMA_20105 or CIT3_KLMA_70444

3. R00342 C4 ((S)-Malate+NAD+<=>Oxaloacetate+NADH+H+)
   (S)-malate + NAD ⇌ H+ + NADH + oxaloacetate  (mitochondrion)
   Genes: MDH1_KLMA_60167 or MDH2_KLMA_40391 or MDH3_KLMA_40055

4. R00351 C4 (Acetyl-CoA+H2O+Oxaloacetate=>Citrate+CoA)
   acetyl-CoA + H2O + oxaloacetate → citrate + CoA  (mitochondrion)
   Genes: CIT1_KLMA_20105 or CIT3_KLMA_70444

5. R01325 C4 (Citrate<=>cis-Aconitate+H2O)
   citrate ⇌ cis-aconitate + H2O  (mitochondrion)
   Genes: ACO2a_KLMA_10153 or ACO2b_KLMA_30312

6. R01900 C4 (Isocitrate<=>cis-Aconitate+H2O)
   isocitrate ⇌ cis-aconitate + H2O  (mitochondrion)
   Genes: ACO2a_KLMA_10153 or ACO2b_KLMA_30312

7. R00344 C3 (ATP+Pyruvate+HCO3-+H+=>ADP+Orthophosphate+Oxaloacetate)
   ATP + bicarbonate + H+ + pyruvate → ADP + oxaloacetate + phosphate  (cytoplasm)
   Genes: PYC2_KLMA_10253

8. R00405 C4 (ATP+Succinate+CoA<=>ADP+Orthophosphate+Succinyl-CoA)
   ATP + CoA + succinate ⇌ ADP + phosphate + succinyl-CoA  (mitochondrion)
   Genes: LSC2_KLMA_10336 and LSC1_KLMA_20568

9. R00432 C4 (GTP+Succinate+CoA<=>GDP+Orthophosphate+Succinyl-CoA)
   CoA + GTP + succinate ⇌ GDP + phosphate + succinyl-CoA  (mitochondrion)
   Genes: LSC2_KLMA_10336 and LSC1_KLMA_20568

10. R00727 C4 (ITP+Succinate+CoA<=>IDP+Orthophosphate+Succinyl-CoA)
   CoA + ITP + succinate ⇌ IDP + phosphate + succinyl-CoA  (mitochondrion)
   Genes: LSC2_KLMA_10336 and LSC1_KLMA_20568

11. R00709 C4 (Isocitrate+NAD+=>2-Oxoglutarate+CO2+NADH+H+)
   isocitrate + NAD → 2-oxoglutarate + CO2 + H+ + NADH  (mitochondrion)
   Genes: IDH1_KLMA_80139 or IDH2_KLMA_20575

12. R00621 C4 (2-Oxoglutarate+Thiamindiphosphate=>3-Carboxy-1-hydroxypropyl-ThPP+CO2)
   2-oxoglutarate + TDP → 3-carboxy-1-hydroxypropyl-ThPP + CO2  (mitochondrion)
   Genes: KGD1_KLMA_60541

13. R03316 C4 (3-Carboxy-1-hydroxypropyl-ThPP+EnzymeN6-(lipoyl)lysine=>[Dihydrolipoyllysine-residuesuccinyltransferase]S-succinyldihydrolipoyllysine+Thiamindiphosphate)
   3-carboxy-1-hydroxypropyl-ThPP + enzyme N6-(lipoyl)lysine → [dihydrolipoyllysine-residue succinyltransferase] S-succinyldihydrolipoyllysine + TDP  (mitochondrion)
   Genes: KGD1_KLMA_60541

14. R02570 C4 (CoA+[Dihydrolipoyllysine-residuesuccinyltransferase]S-succinyldihydrolipoyllysine=>Succinyl-CoA+EnzymeN6-(dihydrolipoyl)lysine)
   [dihydrolipoyllysine-residue succinyltransferase] S-succinyldihydrolipoyllysine + CoA → enzyme N6-(dihydrolipoyl)lysine + succinyl-CoA  (mitochondrion)
   Genes: KGD2_KLMA_50493

15. R01082 C4 ((S)-Malate<=>Fumarate+H2O)
   (S)-malate ⇌ fumarate + H2O  (mitochondrion)
   Genes: FUM1_KLMA_80028

16. R02164 C4 (Ubiquinone+Succinate<=>Ubiquinol+Fumarate)
   succinate + ubiquinone ⇌ fumarate + ubiquinol-6  (mitochondrion)
   Genes: SDH2_KLMA_80408 and SDH1_KLMA_20466 and SDH4_KLMA_50550 and KLMA_30124

17. R01899 C3 (Isocitrate+NADP+=>Oxalosuccinate+NADPH+H+)
   isocitrate + NADP(+) → H+ + NADPH + oxalosuccinate  (cytoplasm)
   Genes: IDP1_KLMA_40470 or IDP2_KLMA_30149

18. R00268 C3 (Oxalosuccinate=>2-Oxoglutarate+CO2)
   oxalosuccinate → 2-oxoglutarate + CO2  (cytoplasm)
   Genes: IDP1_KLMA_40470 or IDP2_KLMA_30149

19. R01899 C4 (Isocitrate+NADP+=>Oxalosuccinate+NADPH+H+)
   isocitrate + NADP(+) → H+ + NADPH + oxalosuccinate  (mitochondrion)
   Genes: IDP1_KLMA_40470 or IDP2_KLMA_30149

20. R00268 C4 (Oxalosuccinate=>2-Oxoglutarate+CO2)
   oxalosuccinate → 2-oxoglutarate + CO2  (mitochondrion)
   Genes: IDP1_KLMA_40470 or IDP2_KLMA_30149

21. R02164 FAD C4 (Ubiquinone+FADH2<=>Ubiquinol+FAD+)
   FADH2 + ubiquinone ⇌ FAD + ubiquinol-6  (mitochondrion)
   Genes: SDH2_KLMA_80408 and SDH1_KLMA_20466 and SDH4_KLMA_50550 and KLMA_30124

Subsystem: Citrate cycle (TCA cycle)